Wybutosine-tRNA(Phe) biosynthesis in Aspergillus chevalieri

Class: tRNA modification. Proteins placed by automatic annotation (unreviewed entries).

Member: tRNA 4-demethylwyosine synthase (AdoMet-dependent) (EC 4.1.3.44). Genes: ACHE_60035S (A0A7R7VSU9)
  N(1)-methylguanosine(37) in tRNA(Phe) + pyruvate + S-adenosyl-L-methionine = 4-demethylwyosine(37) in tRNA(Phe) + 5'-deoxyadenosine + L-methionine + CO2 + H2O [RHEA:36347]
Member: tRNA(Phe) (4-demethylwyosine(37)-C(7)) aminocarboxypropyltransferase (EC 2.5.1.114). Genes: ACHE_41175A (A0A7R7ZPG0)
  4-demethylwyosine(37) in tRNA(Phe) + S-adenosyl-L-methionine = 4-demethyl-7-[(3S)-3-amino-3-carboxypropyl]wyosine(37) in tRNA(Phe) + S-methyl-5'-thioadenosine + H(+) [RHEA:36355]
Member: tRNA(Phe) [7-(3-amino-3-carboxypropyl)wyosine(37)-O]-methyltransferase (EC 2.1.1.290); tRNA(Phe) {7-[3-amino-3-(methoxycarbonyl)propyl]wyosine(37)-N}-methoxycarbonyltransferase (EC 2.3.1.231). Genes: PPM2 (ACHE_41177S, A0A7R7VR59)
  7-[(3S)-3-amino-3-carboxypropyl]wyosine(37) in tRNA(Phe) + S-adenosyl-L-methionine = 7-[(3S)-(3-amino-3-methoxycarbonyl)propyl]wyosine(37) in tRNA(Phe) + S-adenosyl-L-homocysteine [RHEA:36903]
  7-[(3S)-(3-amino-3-methoxycarbonyl)propyl]wyosine(37) in tRNA(Phe) + S-adenosyl-L-methionine + CO2 = wybutosine(37) in tRNA(Phe) + S-adenosyl-L-homocysteine + 2 H(+) [RHEA:37119]
